Pathway: Mismatch repair - Solibacillus silvestris StLB046
KEGG pathway siv03430
Organism: Solibacillus silvestris StLB046 (Prokaryotes > Bacteria > Bacilli > Solibacillus)
Derived from the reference map by orthology, which does not show that the pathway is active here.
Class: Genetic Information Processing > Replication and repair

DNA mismatch repair (MMR) is a highly conserved biological pathway that plays a key role in maintaining genomic stability. MMR corrects DNA mismatches generated during DNA replication, thereby preventing mutations from becoming permanent in dividing cells. MMR also suppresses homologous recombination and was recently shown to play a role in DNA damage signaling. Defects in MMR are associated with genome-wide instability, predisposition to certain types of cancer including HNPCC, resistance to certain chemotherapeutic agents, and abnormalities in meiosis and sterility in mammalian systems. The Escherichia coli MMR pathway has been extensively studied and is well characterized. In E. coli, the mismatch-activated MutS-MutL-ATP complex licenses MutH to incise the nearest unmethylated GATC sequence. UvrD and an exonuclease generate a gap. This gap is filled by pol III and DNA ligase. The GATC sites are then methylated by Dam. Several human MMR proteins have been identified based on their homology to E. coli MMR proteins. These include human homologs of MutS and MutL. Although E. coli MutS and MutL proteins are homodimers, human MutS and MutL homologs are heterodimers. The role of hemimethylated dGATC sites as a signal for strand discrimination is not conserved from E. coli to human. Human MMR is presumed to be nick-directed in vivo, and is thought to discriminate daughter and template strands using a strand-specific nick.

Genes:
  SSIL_0494: NAD-dependent DNA ligase [K01972; EC 6.5.1.2]
  SSIL_1177: DNA polymerase III, alpha subunit [K02337; EC 2.7.7.7]
  dnaN (SSIL_0103): DNA polymerase sliding clamp subunit [K02338; EC 2.7.7.7]
  SSIL_1531: DNA polymerase III, delta subunit [K02340; EC 2.7.7.7]
  SSIL_0051: ATPase [K02341; EC 2.7.7.7]
  SSIL_0945: DNA polymerase III, alpha subunit [K02342; EC 2.7.7.7]
  SSIL_0062: DNA polymerase III, gamma/tau subunits [K02343; EC 2.7.7.7]
  SSIL_0121: single-stranded DNA-binding protein [K03111]
  SSIL_3355: single-stranded DNA-binding protein [K03111]
  mutS (SSIL_1542): mismatch repair ATPase [K03555]
  mutL (SSIL_1543): DNA mismatch repair enzyme [K03572]
  SSIL_1699: exonuclease VII, large subunit [K03601; EC 3.1.11.6]
  SSIL_1700: exonuclease VII small subunit [K03602; EC 3.1.11.6]
  SSIL_0493: superfamily I DNA and RNA helicase [K03657; EC 5.6.2.4]
  SSIL_0735: superfamily I DNA and RNA helicase [K03657; EC 5.6.2.4]
  SSIL_0817: superfamily I DNA and RNA helicase [K03657; EC 5.6.2.4]
  SSIL_3482: superfamily I DNA and RNA helicase [K03657; EC 5.6.2.4]
  SSIL_3499: superfamily I DNA and RNA helicase [K03657; EC 5.6.2.4]
  SSIL_3543: superfamily I DNA and RNA helicase [K03657; EC 5.6.2.4]
  SSIL_2957: DNA polymerase III, alpha subunit [K03763; EC 2.7.7.7]
  SSIL_1249: mismatch repair ATPase [K07456]
  SSIL_1493: single-stranded DNA-specific exonuclease [K07462; EC 3.1.-.-]
